Target: Wif1
Organism: Rattus norvegicus (translated from human by orthology)
Evidence: text mining, prediction, high-throughput screens or automatic expansion of pathway diagrams; not curated as such by hand
Identifier: A0A8I6AXV8

Text-mined or predicted regulation:
1. A0A8J8XG14 induces transcription of Wif1 [ExTRI; PMID 16501252, 23939044]
2. A6HB98 induces transcription of Wif1 [ExTRI; PMID 21515334]
3. A6JNM5 induces transcription of Wif1 [ExTRI; PMID 16501252]
4. Dnmt3a (DNA (cytosine-5)-methyltransferase 3A) induces transcription of Wif1 [ExTRI; PMID 23939044]
5. Esr1 induces transcription of Wif1 [ExTRI; PMID 21515334]
6. Myc (Myc proto-oncogene protein) induces transcription of Wif1 [ExTRI; PMID 20697356]
7. Nkx3-1 induces transcription of Wif1 [ExTRI; PMID 23975733]
8. Zbtb17 induces transcription of Wif1 [ExTRI; PMID 20697356]
9. Transcription factors without a cited paper, each regulates transcription of Wif1: A0A8I5ZMQ8, E2f4, Egr1, Hnf4a, Tal1, Tp53 [PAZAR, DoRothEA confidence D]; A0A8I6AEB9 [ReMap, DoRothEA confidence D]; A6IHU9 [ARACNe-GTEx, PAZAR, DoRothEA confidence D]